Molybdopterin biosynthesis in Notechis scutatus

Class: Cofactor biosynthesis. Proteins placed by automatic annotation (unreviewed entries).

Member: molybdopterin synthase (EC 2.8.1.12). Genes: MOCS2 (A0A6J1TUA3)
  2 [molybdopterin-synthase sulfur-carrier protein]-C-terminal-Gly-aminoethanethioate + cyclic pyranopterin phosphate + H2O = molybdopterin + 2 [molybdopterin-synthase sulfur-carrier protein]-C-terminal Gly-Gly + 2 H(+) [RHEA:26333]
Member: molybdopterin molybdotransferase (EC 2.10.1.1); molybdopterin adenylyltransferase (EC 2.7.7.75). Genes: GPHN (A0A6J1U7Q6)
  adenylyl-molybdopterin + molybdate = Mo-molybdopterin + AMP + H(+) [RHEA:35047]
  molybdopterin + ATP + H(+) = adenylyl-molybdopterin + diphosphate [RHEA:31331]
Member: molybdopterin-synthase adenylyltransferase (EC 2.7.7.80); molybdopterin synthase sulfurtransferase (EC 2.8.1.11). Genes: MOCS3 (A0A6J1TYV2)
  [molybdopterin-synthase sulfur-carrier protein]-C-terminal Gly-Gly + ATP + H(+) = [molybdopterin-synthase sulfur-carrier protein]-C-terminal Gly-Gly-AMP + diphosphate [RHEA:43616]
  [molybdopterin-synthase sulfur-carrier protein]-C-terminal Gly-Gly-AMP + S-sulfanyl-L-cysteinyl-[cysteine desulfurase] + AH2 = [molybdopterin-synthase sulfur-carrier protein]-C-terminal-Gly-aminoethanethioate + L-cysteinyl-[cysteine desulfurase] + A + AMP + 2 H(+) [RHEA:48612]
Member: cyclic pyranopterin monophosphate synthase (EC 4.6.1.17); GTP 3',8-cyclase (EC 4.1.99.22). Genes: MOCS1 (A0A6J1V1W3)
  (8S)-3',8-cyclo-7,8-dihydroguanosine 5'-triphosphate = cyclic pyranopterin phosphate + diphosphate [RHEA:49580]
  GTP + AH2 + S-adenosyl-L-methionine = (8S)-3',8-cyclo-7,8-dihydroguanosine 5'-triphosphate + 5'-deoxyadenosine + L-methionine + A + H(+) [RHEA:49576]
Other members. Genes: MOCS2 (A0A6J1U0W4)
